D-gluconate degradation in Fusarium phyllophilum

Class: Carbohydrate acid metabolism. Proteins placed by automatic annotation (unreviewed entries).

Member: gluconokinase (EC 2.7.1.12). Genes: FPHYL_9025 (A0A8H5JD96), FPHYL_14248 (A0A8H5MH27)
  D-gluconate + ATP = 6-phospho-D-gluconate + ADP + H(+) [RHEA:19433]
